Organism: Colwellia ponticola. Proteins placed by automatic annotation (unreviewed entries).

Sub-pathway: CMP-3-deoxy-D-manno-octulosonate from 3-deoxy-D-manno-octulosonate and CTP
Step 1 of 1: 3-deoxy-manno-octulosonate cytidylyltransferase (EC 2.7.7.38). Genes: kdsB (FCS21_05200, A0A8H2JM44)
  3-deoxy-alpha-D-manno-oct-2-ulosonate + CTP = CMP-3-deoxy-beta-D-manno-octulosonate + diphosphate [RHEA:23448]

Pathway: CMP-3-deoxy-D-manno-octulosonate biosynthesis (nucleotide-sugar biosynthesis) in Colwellia ponticola.
